Tetrahydrofolate biosynthesis in Actinopolyspora mortivallis

Class: Cofactor biosynthesis. Proteins placed by automatic annotation (unreviewed entries).

Sub-pathway: 2-amino-4-hydroxy-6-hydroxymethyl-7,8-dihydropteridine diphosphate from 7,8-dihydroneopterin triphosphate
Step 3 of 4: dihydroneopterin aldolase (EC 4.1.2.25). Genes: folB (CEP50_15670, A0A2T0GTF4)
  7,8-dihydroneopterin = 6-hydroxymethyl-7,8-dihydropterin + glycolaldehyde [RHEA:10540]
Step 4 of 4: 2-amino-4-hydroxy-6-hydroxymethyldihydropteridine diphosphokinase (EC 2.7.6.3). Genes: folK (CEP50_15665, A0A2T0GTG4)
  6-hydroxymethyl-7,8-dihydropterin + ATP = (7,8-dihydropterin-6-yl)methyl diphosphate + AMP + H(+) [RHEA:11412]

Not placed at a step:
Other members. Genes: folP (CEP50_03210, A0A2T0H0I2)
